Coenzyme A biosynthesis in Lunatimonas lonarensis

Class: Cofactor biosynthesis. Proteins placed by automatic annotation (unreviewed entries).

Sub-pathway: CoA from (R)-pantothenate
Step 1 of 5: pantothenate kinase (EC 2.7.1.33). Genes: coaX (ADIS_4782, R7ZKZ4), coaX (ADIS_0219, R7ZZ09)
  (R)-pantothenate + ATP = (R)-4'-phosphopantothenate + ADP + H(+) [RHEA:16373]
Step 3 of 5: phosphopantothenoylcysteine decarboxylase (EC 4.1.1.36); phosphopantothenate--cysteine ligase (CTP) (EC 6.3.2.5). Genes: coaBC (ADIS_4548, R7ZLZ1)
  N-[(R)-4-phosphopantothenoyl]-L-cysteine + H(+) = (R)-4'-phosphopantetheine + CO2 [RHEA:16793]
  (R)-4'-phosphopantothenate + L-cysteine + CTP = N-[(R)-4-phosphopantothenoyl]-L-cysteine + CMP + diphosphate + H(+) [RHEA:19397]
Step 4 of 5: pantetheine-phosphate adenylyltransferase (EC 2.7.7.3). Genes: coaD (ADIS_3419, R7ZQ83)
  (R)-4'-phosphopantetheine + ATP + H(+) = 3'-dephospho-CoA + diphosphate [RHEA:19801]
Step 5 of 5: dephospho-CoA kinase (EC 2.7.1.24). Genes: coaE (ADIS_0655, R7ZXL8)
  3'-dephospho-CoA + ATP = ADP + CoA + H(+) [RHEA:18245]
